Organism: Cucumis sativus
Source: MapMan bin assignment (MapMan store resource 536)

Alpha-type carbonic anhydrase (12):
csav3_1g013890, csav3_3g036160, csav3_3g036170, csav3_3g036150, csav3_1g013910, csav3_6g039990, csav3_4g027720, csav3_3g036180, csav3_3g037320, csav3_1g013860, csav3_1g013850, csav3_1g013870

Beta-type carbonic anhydrase (4):
csav3_2g030320, csav3_3g042440, csav3_4g014780, csav3_5g031570

MapMan bin: Photosynthesis > carbon dioxide-bicarbonate interconversion
Identifier: 1.5
Parent bin: Photosynthesis
Child terms with annotated genes: Photosynthesis > carbon dioxide-bicarbonate interconversion > alpha-type carbonic anhydrase (12); Photosynthesis > carbon dioxide-bicarbonate interconversion > beta-type carbonic anhydrase (4)
